Methylglyoxal degradation in Acinetobacter suaedae

Class: Secondary metabolite metabolism. Proteins placed by automatic annotation (unreviewed entries).

Sub-pathway: (R)-lactate from methylglyoxal
Step 1 of 2: lactoylglutathione lyase (EC 4.4.1.5). Genes: gloA (F2A31_05720, A0A5P1UVN9)
  (R)-S-lactoylglutathione = methylglyoxal + glutathione [RHEA:19069]
Step 2 of 2: hydroxyacylglutathione hydrolase (EC 3.1.2.6). Genes: gloB (F2A31_09850, A0A5P1UWL4)
  an S-(2-hydroxyacyl)glutathione + H2O = a 2-hydroxy carboxylate + glutathione + H(+) [RHEA:21864]
